MapMan bin: Solute transport > channels > VIC superfamily > voltage-gated potassium cation channel (AKT/SKOR/GORK)
Species: Medicago truncatula
Database: MapMan bin assignment (PLAZA 5.0)
Identifier: 24.3.2.2
Parent bin: Solute transport > channels > VIC superfamily

Genes assigned to this bin (10):
- Medtr1g011755
- Medtr1g040590
- Medtr2g006870
- Medtr2g019530
- Medtr3g107720
- Medtr3g108320
- Medtr4g113530
- Medtr5g077770
- Medtr8g046440
- Medtr8g446430
